MapMan bin: Nucleotide metabolism > purines > ribonucleotide (RN) anabolism > phosphoribosyldiphosphate 5-amidotransferase
Species: Avicennia marina
Database: MapMan bin assignment (PLAZA 5.0)
Identifier: 6.1.1.1
Parent bin: Nucleotide metabolism > purines > ribonucleotide (RN) anabolism

Genes assigned to this bin (2):
- MSTRG.20022
- MSTRG.16876
